A KEGG organism pathway
Organism: Thermoanaerobacter sp. X514 (Prokaryotes > Bacteria > Clostridia > Thermoanaerobacter)
Genes are placed on KEGG's reference pathway by orthology. The organism may not use every step.

Reaction sequence 1 (genes listed for only part of it):
1. D-Glyceraldehyde 3-phosphate + Pyruvate <=> 1-Deoxy-D-xylulose 5-phosphate. Pyruvate + D-Glyceraldehyde 3-phosphate <=> 1-Deoxy-D-xylulose 5-phosphate + CO2 (R05636, EC 2.2.1.7). Catalysed by 1-deoxy-D-xylulose-5-phosphate synthase: Teth514_1540.
2. 1-Deoxy-D-xylulose 5-phosphate => 2-C-Methyl-D-erythritol 4-phosphate. 2-C-Methyl-D-erythritol 4-phosphate + NADP+ <=> 1-Deoxy-D-xylulose 5-phosphate + NADPH + H+ (R05688, EC 1.1.1.267). Catalysed by 1-deoxy-D-xylulose-5-phosphate reductoisomerase: Teth514_1654.
3. 2-C-Methyl-D-erythritol 4-phosphate => 4-(Cytidine 5'-diphospho)-2-C-methyl-D-erythritol. 2-C-Methyl-D-erythritol 4-phosphate + CTP <=> 4-(Cytidine 5'-diphospho)-2-C-methyl-D-erythritol + Diphosphate (R05633, EC 2.7.7.60). Catalysed by 2-C-methyl-D-erythritol 4-phosphate cytidylyltransferase: Teth514_0839.
4. 4-(Cytidine 5'-diphospho)-2-C-methyl-D-erythritol => 2-Phospho-4-(cytidine 5'-diphospho)-2-C-methyl-D-erythritol. 4-(Cytidine 5'-diphospho)-2-C-methyl-D-erythritol + ATP <=> 2-Phospho-4-(cytidine 5'-diphospho)-2-C-methyl-D-erythritol + ADP (R05634, EC 2.7.1.148). Catalysed by 4-diphosphocytidyl-2-C-methyl-D-erythritol kinase: Teth514_0599.
5. 2-Phospho-4-(cytidine 5'-diphospho)-2-C-methyl-D-erythritol => 2-C-Methyl-D-erythritol 2,4-cyclodiphosphate. 2-Phospho-4-(cytidine 5'-diphospho)-2-C-methyl-D-erythritol <=> 2-C-Methyl-D-erythritol 2,4-cyclodiphosphate + CMP (R05637, EC 4.6.1.12). Catalysed by 2-C-methyl-D-erythritol 2,4-cyclodiphosphate synthase: Teth514_0841.
6. 2-C-Methyl-D-erythritol 2,4-cyclodiphosphate => 1-Hydroxy-2-methyl-2-butenyl 4-diphosphate. 2-C-Methyl-D-erythritol 2,4-cyclodiphosphate + 2 Reduced ferredoxin <=> 1-Hydroxy-2-methyl-2-butenyl 4-diphosphate + H2O + 2 Oxidized ferredoxin (R08689, EC 1.17.7.1). Catalysed by (E)-4-hydroxy-3-methylbut-2-enyl-diphosphate synthase: Teth514_1652. Alternatively: 1-Hydroxy-2-methyl-2-butenyl 4-diphosphate + H2O + Oxidized flavodoxin <=> 2-C-Methyl-D-erythritol 2,4-cyclodiphosphate + Reduced flavodoxin (R10859, EC 1.17.7.3). Catalysed by (E)-4-hydroxy-3-methylbut-2-enyl-diphosphate synthase: Teth514_1652.
7. 1-Hydroxy-2-methyl-2-butenyl 4-diphosphate => Isopentenyl diphosphate. 1-Hydroxy-2-methyl-2-butenyl 4-diphosphate + 2 Reduced ferredoxin + 2 H+ <=> Isopentenyl diphosphate + 2 Oxidized ferredoxin + H2O (R05884, EC 1.17.7.4). Catalysed by 4-hydroxy-3-methylbut-2-en-1-yl diphosphate reductase: Teth514_1606.
8. Isopentenyl diphosphate <=> Dimethylallyl diphosphate. Reaction R01123. No gene is listed for this step.

Reaction sequence 2:
1. Dimethylallyl diphosphate + Isopentenyl diphosphate => Geranyl diphosphate. Dimethylallyl diphosphate + Isopentenyl diphosphate <=> Diphosphate + Geranyl diphosphate (R01658, EC 2.5.1.1). Catalysed by geranylgeranyl diphosphate synthase, type II: Teth514_1538.
2. Geranyl diphosphate + Isopentenyl diphosphate => trans,trans-Farnesyl diphosphate. Geranyl diphosphate + Isopentenyl diphosphate <=> Diphosphate + trans,trans-Farnesyl diphosphate (R02003, EC 2.5.1.10). Catalysed by geranylgeranyl diphosphate synthase, type II: Teth514_1538.
3. trans,trans-Farnesyl diphosphate + Isopentenyl diphosphate => Geranylgeranyl diphosphate. trans,trans-Farnesyl diphosphate + Isopentenyl diphosphate <=> Diphosphate + Geranylgeranyl diphosphate (R02061, EC 2.5.1.29). Catalysed by geranylgeranyl diphosphate synthase, type II: Teth514_1538.

Further reactions:
  1-Hydroxy-2-methyl-2-butenyl 4-diphosphate => Dimethylallyl diphosphate. Dimethylallyl diphosphate + 2 Oxidized ferredoxin + H2O <=> 1-Hydroxy-2-methyl-2-butenyl 4-diphosphate + 2 Reduced ferredoxin + 2 H+ (R08210, EC 1.17.7.4). Catalysed by 4-hydroxy-3-methylbut-2-en-1-yl diphosphate reductase: Teth514_1606.
  trans,trans-Farnesyl diphosphate => di-trans,poly-cis-Undecaprenyl diphosphate. trans,trans-Farnesyl diphosphate + 8 Isopentenyl diphosphate <=> di-trans,poly-cis-Undecaprenyl diphosphate + 8 Diphosphate (R06447, EC 2.5.1.31). Catalysed by undecaprenyl diphosphate synthase: Teth514_1656.

Compounds on the reference map, across all species:
Pyruvate; Acetyl-CoA; D-Glyceraldehyde 3-phosphate; Isopentenyl diphosphate; Dimethylallyl diphosphate; Acetoacetyl-CoA; Geranyl diphosphate; Geranylgeranyl diphosphate; (S)-3-Hydroxy-3-methylglutaryl-CoA; (R)-Mevalonate; trans,trans-Farnesyl diphosphate; (R)-5-Phosphomevalonate; (2E,6E)-Farnesol; (R)-5-Diphosphomevalonate; all-trans-Hexaprenyl diphosphate; cis-1,4-Polyisoprene; 2-trans,6-trans-Farnesal; all-trans-Nonaprenyl diphosphate; all-trans-Octaprenyl diphosphate; all-trans-Heptaprenyl diphosphate; Protein C-terminal S-farnesyl-L-cysteine; di-trans,poly-cis-Undecaprenyl diphosphate; Protein C-terminal S-farnesyl-L-cysteine methyl ester; Phytyl diphosphate; ditrans,polycis-Polyprenyl diphosphate; Polyprenol; 2-C-Methyl-D-erythritol 4-phosphate; 4-(Cytidine 5'-diphospho)-2-C-methyl-D-erythritol; 2-Phospho-4-(cytidine 5'-diphospho)-2-C-methyl-D-erythritol; 1-Deoxy-D-xylulose 5-phosphate; 2-C-Methyl-D-erythritol 2,4-cyclodiphosphate; 1-Hydroxy-2-methyl-2-butenyl 4-diphosphate; Isoprene; 2-cis,6-trans-Farnesyl diphosphate; all-trans-Decaprenyl diphosphate; trans,octacis-Decaprenyl diphosphate; Farnesylcysteine; 2-cis,6-cis-Farnesyl diphosphate; tritrans,heptacis-Undecaprenyl diphosphate; trans,polycis-Polyprenyl diphosphate; S-Farnesyl protein; trans,trans-Farnesyl phosphate; Isopentenyl phosphate; (R)-Mevalonate 3-phosphate; (R)-Mevalonate 3,5-bisphosphate; trans-Anhydromevalonate 5-phosphate

This pathway is Terpenoid backbone biosynthesis - Thermoanaerobacter sp. X514.
KEGG pathway tex00900
Class: Metabolism > Metabolism of terpenoids and polyketides

Terpenoids, also known as isoprenoids, are a large class of natural products consisting of isoprene (C5) units. There are two biosynthetic pathways, the mevalonate pathway and the non-mevalonate pathway or the MEP/DOXP pathway, for the terpenoid building blocks: isopentenyl diphosphate (IPP) and dimethylallyl diphosphate (DMAPP). The action of prenyltransferases then generates higher-order building blocks: geranyl diphosphate (GPP), farsenyl diphosphate (FPP), and geranylgeranyl diphosphate (GGPP), which are the precursors of monoterpenoids (C10), sesquiterpenoids (C15), and diterpenoids (C20), respectively. Condensation of these building blocks gives rise to the precursors of sterols (C30) and carotenoids (C40). The MEP/DOXP pathway is absent in higher animals and fungi, but in green plants the MEP/DOXP and mevalonate pathways co-exist in separate cellular compartments. The MEP/DOXP pathway, operating in the plastids, is responsible for the formation of essential oil monoterpenes and linalyl acetate, some sesquiterpenes, diterpenes, and carotenoids and phytol. The mevalonate pathway, operating in the cytosol, gives rise to triterpenes, sterols, and most sesquiterpenes.

Related pathways:
  Glycolysis / Gluconeogenesis; Cysteine and methionine metabolism
